Exopolysaccharide biosynthesis - Campylobacter lanienae
KEGG pathway clx00543
Organism: Campylobacter lanienae (Prokaryotes > Bacteria > Campylobacterota > Campylobacter)
Derived from the reference map by orthology, which does not show that the pathway is active here.
Class: Metabolism > Glycan biosynthesis and metabolism

Extracellular polysaccharides or exopolysaccharides (EPS) are diverse macromolecules synthesized by microorganisms and secreted into the surrounding environment. Major parts of biofilms for bacterial communities are formed by exopolysaccharides, such as colonic acid, alginate, Psl polysaccharide, poly-N-acetyl-glucosamine and vibrio polysaccharide. Other examples of EPSs include amylovoran and stewartan in plant-pathogenic bacteria, as well as industrially used xanthan.

## Genes
CLAN_0588: membrane bound O-acyl transferase, MBOAT family [K19294]
cysE (CLAN_0683): serine O-acetyltransferase [K00640; EC 2.3.1.30]
